L-serine biosynthesis in Alteriqipengyuania lutimaris

Class: Amino-acid biosynthesis. Proteins placed by automatic annotation (unreviewed entries).

Sub-pathway: L-serine from 3-phospho-D-glycerate
Step 1 of 3: phosphoglycerate dehydrogenase (EC 1.1.1.95); 2-oxoglutarate reductase (EC 1.1.1.399). Genes: DL238_08395 (A0A395LSU3)
  (2R)-3-phosphoglycerate + NAD(+) = 3-phosphooxypyruvate + NADH + H(+) [RHEA:12641]
  (R)-2-hydroxyglutarate + NAD(+) = 2-oxoglutarate + NADH + H(+) [RHEA:49612]
Step 2 of 3: phosphoserine transaminase (EC 2.6.1.52). Genes: DL238_08390 (A0A395LLN3)
  O-phospho-L-serine + 2-oxoglutarate = 3-phosphooxypyruvate + L-glutamate [RHEA:14329]
Step 3 of 3: phosphoserine phosphatase (EC 3.1.3.3). Genes: serB (DL238_10115, A0A395LPJ6)
  O-phospho-D-serine + H2O = D-serine + phosphate [RHEA:24873]
  O-phospho-L-serine + H2O = L-serine + phosphate [RHEA:21208]
